Response to heavy metals

Organism: Cicer arietinum
Source: Plant Reactome R-CAR-9618278; GO: response to abiotic stimulus (GO:0009628)

Inferred computationally, by protein orthology, from the curated rice pathway; names of forms and residue numbers follow that pathway's proteins.

Parent pathway: Responses to stimuli: abiotic stimuli and stresses
Sub-pathways:
- Arsenic uptake and detoxification
- Response to Aluminum stress

Participating genes (sub-pathways included) (37): Ca_00434, Ca_00435, Ca_00436, Ca_00437, Ca_02435, Ca_02533, Ca_02643, Ca_02921, Ca_02923, Ca_04355, Ca_04707, Ca_05656, Ca_05754, Ca_07753, Ca_08491, Ca_08630, Ca_08631, Ca_08632, Ca_10319, Ca_10340, Ca_11902, Ca_11996, Ca_12039, Ca_12085, Ca_12086, Ca_12222, Ca_12225, Ca_12502, Ca_13086, Ca_13220, Ca_14568, Ca_19239, Ca_20093, Ca_22848, Ca_22925, Ca_23165, Ca_25147